RNA biosynthesis > RNA polymerase II-dependent transcription > transcription initiation > TATA box-binding protein (TBP) regulation > NC2 regulator heterodimer > component beta
Brassica oleracea, MapMan bin assignment (PLAZA 5.0)

Identifier: 15.3.3.6.1.2
Parent bin: RNA biosynthesis > RNA polymerase II-dependent transcription > transcription initiation > TATA box-binding protein (TBP) regulation > NC2 regulator heterodimer

Genes assigned to this bin (2):
- BolC9t53704H
- BolC9t59622H
